Organism: Glaucomycena venus. Proteins placed by automatic annotation (unreviewed entries).

Member: very-long-chain (3R)-3-hydroxyacyl-CoA dehydratase (EC 4.2.1.134). Genes: MVEN_00539900 (A0A8H6YMY0)
  a very-long-chain (3R)-3-hydroxyacyl-CoA = a very-long-chain (2E)-enoyl-CoA + H2O [RHEA:45812]

Pathway: fatty acid biosynthesis (lipid metabolism) in Glaucomycena venus.
